Pathway: ECM-receptor interaction - Piliocolobus tephrosceles (Ugandan red Colobus)
KEGG pathway pteh04512
Organism: Piliocolobus tephrosceles (Ugandan red Colobus) (Eukaryotes > Animals > Mammals > Primates)
Genes are placed on KEGG's reference pathway by orthology. The organism may not use every step.
Class: Environmental Information Processing > Signaling molecules and interaction

Interactions and regulation (reference wiring, genes placed by orthology)
  COL1A1 group (COL1A1, COL1A2, COL2A1, COL4A4, COL4A3, COL4A6, COL4A5, COL4A1, COL4A2, COL6A2, COL6A1, COL6A6, COL6A5, COL6A3, COL9A3, COL9A2, COL9A1, 111539442 [COL6A]) activates the complex of ITGB1 + ITGA1.
  LAMC1 group (LAMC1, LAMB1, LAMA1, LAMA2, LAMA3, LAMA4, LAMB2, LAMB3, LAMB4, LAMC2, LAMC3, 111520480 [LAMA3_5]) activates the complex of ITGB1 + ITGA1.
  COL1A1 group activates the complex of ITGA2 + ITGB1.
  LAMC1 group activates the complex of ITGA2 + ITGB1.
  FN1 activates the complex of ITGA8 + ITGB1.
  VTN activates the complex of ITGA8 + ITGB1.
  TNXB group (TNXB, TNR, TNN, TNC) activates the complex of ITGA8 + ITGB1.
  The complex of NPNT + FREM2/FREM1 + FRAS1 activates the complex of ITGA8 + ITGB1.
  VTN activates the complex of ITGAV + ITGB3.
  FN1 activates the complex of ITGAV + ITGB3.
  VWF activates the complex of ITGAV + ITGB3.
  SPP1 activates the complex of ITGAV + ITGB3.
  IBSP activates the complex of ITGAV + ITGB3.
  DMP1 activates the complex of ITGAV + ITGB3.
  MEPE activates the complex of ITGAV + ITGB3.
  COL1A1 group activates CD44.
  CD44 is linked to Hyaluronic acid via Hyaluronic acid.
  FN1 activates CD44.
  LAMC1 group activates CD44.
  COL1A1 group activates SDC1/SDC4.
  FN1 activates SDC1/SDC4.
  CHAD activates the complex of ITGA2 + ITGB1.
  LAMC1 group activates the complex of ITGA3 + ITGB1.
  RELN activates the complex of ITGA3 + ITGB1.
  THBS1 group (THBS1, THBS2, THBS4, COMP) activates the complex of ITGA3 + ITGB1.
  COL1A1 group activates the complex of ITGA3 + ITGB1.
  TNXB group activates the complex of ITGA9 + ITGB1.
  SPP1 activates the complex of ITGA9 + ITGB1.
  COL1A1 group activates the complex of ITGA9 + ITGB1.
  LAMC1 group activates the complex of ITGA9 + ITGB1.
  TNXB group activates the complex of ITGAV + ITGB3.
  THBS1 group activates the complex of ITGAV + ITGB3.
  VTN activates the complex of ITGA2B + ITGB3.
  FN1 activates the complex of ITGA2B + ITGB3.
  VWF activates the complex of ITGA2B + ITGB3.
  THBS1 group activates the complex of ITGA2B + ITGB3.
  THBS1 group activates SDC1/SDC4.
  TNXB group activates SDC1/SDC4.
  LAMC1 group activates SV2C/SV2A/SV2B.
  FN1 activates the complex of ITGA3 + ITGB1.
  FN1 activates the complex of ITGA4 + ITGB1.
  SPP1 activates the complex of ITGA4 + ITGB1.
  COL1A1 group activates the complex of ITGA10 + ITGB1.
  COL1A1 group activates the complex of ITGA11 + ITGB1.
  FN1 activates the complex of ITGAV + ITGB1.
  VTN activates the complex of ITGAV + ITGB5.
  IBSP activates the complex of ITGAV + ITGB5.
  SPP1 activates the complex of ITGAV + ITGB5.
  FN1 activates the complex of ITGB6 + ITGAV.
  THBS1 group activates CD36.
  VWF activates the complex of GP9 + GP1BB + GP1BA + GP5.
  COL1A1 group activates GP6.
  FN1 activates the complex of ITGA5 + ITGB1.
  LAMC1 group activates the complex of ITGA6 + ITGB1.
  SPP1 activates the complex of ITGAV + ITGB1.
  VTN activates the complex of ITGAV + ITGB1.
  DSPP activates the complex of ITGAV + ITGB1.
  TNXB group activates the complex of ITGB6 + ITGAV.
  COL1A1 group activates the complex of ITGB8 + ITGAV.
  FN1 activates the complex of ITGB8 + ITGAV.
  LAMC1 group activates the complex of ITGB8 + ITGAV.
  DSPP activates the complex of ITGB6 + ITGAV.
  LAMC1 group activates DAG1.
  AGRN activates DAG1.
  HSPG2 activates DAG1.
  THBS1 group activates 111542956 [CD47]/113225262 [CD47].
  LAMC1 group activates the complex of ITGA7 + ITGB1.
  FN1 activates the complex of ITGA4 + ITGB7.
  VTN activates the complex of ITGB8 + ITGAV.
  LAMC1 group activates the complex of ITGB4 + ITGA6.
  HMMR is linked to Hyaluronic acid via Hyaluronic acid.

Genes
  VWF (111555950): von Willebrand factor [K03900]
  THBS2 (111530915): thrombospondin-2 [K04659]
  THBS4 (111544433): thrombospondin-4 isoform X1 [K04659]
  COMP (111554211): cartilage oligomeric matrix protein isoform X1 [K04659]
  LAMC1 (111536950): laminin subunit gamma-1 [K05635]
  LAMB1 (111520373): laminin subunit beta-1 [K05636]
  LAMA1 (111553579): laminin subunit alpha-1 [K05637]
  LAMA2 (111554928): laminin subunit alpha-2 [K05637]
  FN1 (111548154): fibronectin isoform X1 [K05717]
  ITGB1 (111546659): integrin beta-1 [K05719]
  COL1A1 (111537568): collagen alpha-1(I) chain [K06236]
  COL1A2 (111552480): collagen alpha-2(I) chain [K06236]
  COL4A4 (111527511): collagen alpha-4(IV) chain [K06237]
  COL4A3 (111527529): collagen alpha-3(IV) chain [K06237]
  COL4A6 (111536655): collagen alpha-6(IV) chain-like [K06237]
  COL4A5 (111536673): collagen alpha-5(IV) chain isoform X1 [K06237]
  COL4A1 (111546314): collagen alpha-1(IV) chain isoform X1 [K06237]
  COL4A2 (111546316): collagen alpha-2(IV) chain [K06237]
  COL6A2 (111527942): collagen alpha-2(VI) chain isoform X1 [K06238]
  COL6A1 (111527947): collagen alpha-1(VI) chain [K06238]
  111539442: LOW QUALITY PROTEIN: collagen alpha-4(VI) chain-like [K06238]
  COL6A6 (111539443): collagen alpha-6(VI) chain [K06238]
  COL6A5 (111539510): LOW QUALITY PROTEIN: collagen alpha-5(VI) chain [K06238]
  COL6A3 (111553748): collagen alpha-3(VI) chain isoform X1 [K06238]
  111520480: laminin, alpha 3/5 [K06240]
  LAMA3 (111539764): laminin subunit alpha-3 isoform X1 [K06240]
  LAMA4 (111547317): laminin subunit alpha-4 [K06241]
  LAMB2 (111555391): laminin subunit beta-2 [K06243]
  LAMB3 (111531101): laminin subunit beta-3 [K06244]
  LAMB4 (111520401): laminin subunit beta-4 isoform X1 [K06245]
  LAMC2 (111536949): laminin subunit gamma-2 [K06246]
  LAMC3 (111545964): laminin subunit gamma-3 [K06247]
  CHAD (111537574): chondroadherin [K06248]
  RELN (111526701): reelin isoform X1 [K06249; EC 3.4.21.-]
  SPP1 (111530883): osteopontin isoform X1 [K06250]
  VTN (111520771): vitronectin isoform X1 [K06251]
  TNXB (111528966): tenascin-X [K06252]
  TNR (111539366): tenascin-R isoform X1 [K06252]
  TNN (111539367): tenascin-N [K06252]
  TNC (111550356): tenascin isoform X1 [K06252]
  IBSP (111530880): bone sialoprotein 2 [K06253]
  AGRN (111526851): agrin [K06254]
  HSPG2 (111547535): basement membrane-specific heparan sulfate proteoglycan core protein [K06255]
  CD44 (111521915): CD44 antigen isoform X1 [K06256]
  SDC1 (111554475): syndecan-1 [K06257]
  SV2C (111529548): MFS transporter, VNT family, synaptic vesicle glycoprotein 2 [K06258]
  SV2A (111543595): MFS transporter, VNT family, synaptic vesicle glycoprotein 2 [K06258]
  SV2B (111548407): MFS transporter, VNT family, synaptic vesicle glycoprotein 2 [K06258]
  CD36 (111552397): platelet glycoprotein 4 [K06259]
  GP5 (111544303): platelet glycoprotein V [K06260]
  GP1BA (111521344): LOW QUALITY PROTEIN: platelet glycoprotein Ib alpha chain [K06261]
  GP1BB (111526719): platelet glycoprotein Ib beta chain [K06262]
  GP9 (111544946): platelet glycoprotein IX isoform X1 [K06263]
  GP6 (111530237): platelet glycoprotein VI [K06264]
  DAG1 (111555438): dystroglycan 1 [K06265]
  111542956: leukocyte surface antigen CD47 isoform X1 [K06266]
  113225262: leukocyte surface antigen CD47 isoform X1 [K06266]
  HMMR (111547193): hyaluronan mediated motility receptor isoform X1 [K06267]
  ITGA2B (111525821): integrin alpha-IIb [K06476]
  ITGA1 (111541654): integrin alpha-1 [K06480]
  ITGA2 (111541653): integrin alpha-2 isoform X1 [K06481]
  ITGA3 (111537562): integrin alpha-3 [K06482]
  ITGA4 (111542790): integrin alpha-4 [K06483]
  ITGA5 (111541902): integrin alpha-5 [K06484]
  ITGA6 (111522158): integrin alpha-6 isoform X1 [K06485]
  ITGAV (111542813): integrin alpha-V isoform X1 [K06487]
  ITGB3 (111526557): integrin beta-3 isoform X1 [K06493]
  ITGB4 (111542414): integrin beta-4 [K06525]
  ITGA7 (111541886): integrin alpha-7 isoform X2 [K06583]
  ITGA8 (111550012): integrin alpha-8 isoform X1 [K06584]
  ITGA9 (111523197): integrin alpha-9 [K06585]
  ITGA10 (111531387): integrin alpha-10 isoform X1 [K06586]
  ITGA11 (111548412): integrin alpha-11 [K06587]
  ITGB5 (111544514): integrin beta-5 isoform X1 [K06588]
  ITGB6 (111546158): integrin beta-6 [K06589]
  ITGB7 (111541940): integrin beta-7 isoform X1 [K06590]
  ITGB8 (111545093): integrin beta-8 isoform X1 [K06591]
  NPNT (111548011): nephronectin [K06824]
  COL9A3 (111520484): collagen alpha-3(IX) chain [K08131]
  COL9A2 (111548837): collagen alpha-2(IX) chain [K08131]
  COL9A1 (111554646): collagen alpha-1(IX) chain isoform X1 [K08131]
  SDC4 (111553282): syndecan 4 [K16338]
  THBS1 (111524230): thrombospondin-1 [K16857]
  COL2A1 (111555277): collagen alpha-1(II) chain isoform X1 [K19719]
  DMP1 (111530885): dentin matrix acidic phosphoprotein 1 [K23328]
  FRAS1 (111549323): extracelluar matrix protein FRAS1 [K23379]
  FREM2 (111540411): FRAS1-related extracelluar matrix protein 1/2 [K23380]
  FREM1 (111543399): FRAS1-related extracelluar matrix protein 1/2 [K23380]
  DSPP (111530861): dentin sialophosphoprotein [K23573]
  MEPE (111530854): matrix extracellular phosphoglycoprotein [K26442]
